D-alanine biosynthesis in Brenneria salicis ATCC 15712 = DSM 30166

Class: Amino-acid biosynthesis. Proteins placed by automatic annotation (unreviewed entries).

Sub-pathway: D-alanine from L-alanine
Step 1 of 1: alanine racemase (EC 5.1.1.1). Genes: DES54_10278 (A0A366IC68)
  L-alanine = D-alanine [RHEA:20249]
